Phenylacetate degradation in Arthrobacter pigmenti

Class: Aromatic compound metabolism. Proteins placed by automatic annotation (unreviewed entries).

Member: phenylacetate--CoA ligase (EC 6.2.1.30). Genes: BJ994_002440 (A0A846RSC6)
  2-phenylacetate + ATP + CoA = phenylacetyl-CoA + AMP + diphosphate [RHEA:20956]
